Selenocysteinyl-tRNA(Sec) biosynthesis in Testicularia cyperi

Class: Aminoacyl-tRNA biosynthesis. Proteins placed by automatic annotation (unreviewed entries).

Other members. Genes: BCV70DRAFT_199233 (A0A317XRD7)
